Vitamins and Cofactor Biosynthesis in Microvirga flocculans ATCC BAA 817
Subsystem of EMBL GEMs Microvirga flocculans ATCC BAA 817, a genome-scale metabolic model of Microvirga flocculans ATCC BAA 817. It holds 4 reactions and 4 genes.
The model file names no subsystems; reactions are grouped by the subsystem or pathway that their identifiers have in BiGG, VMH, KEGG or MetaCyc, so a group may be only a fragment of its pathway.

1. Acyl Carrier Protein Synthase (ACPS), EC 3.6.1.-
   CoA + H2O => 2 H+ + Pantetheine 4'-phosphate + Adenosine 3',5'-bisphosphate  (cytosol)
   Genes: WP_027314893.1

2. Phosphopantothenate-cysteine ligase (PPNCL), EC 6.3.2.5
   D-4'-Phosphopantothenate + CTP + L-Cysteine => N-((R)-4-Phosphopantothenoyl)-L-cysteine + CDP + H+ + Phosphate  (cytosol)
   Genes: WP_027314511.1

3. Oxygen Independent coproporphyrinogen-III oxidase (CPPPGOAN2)
   2 S-Adenosyl-L-methionine + Coproporphyrinogen III + 2 NADPH + 2 Ferredoxin (oxidized form 4:2) => 2 CO2 + 2 5'-Deoxyadenosine + 2 H+ + 2 L-Methionine + 2 NADP+ + Protoporphyrinogen IX + 2 Ferredoxin (reduced form 4:2)  (cytosol)
   Genes: WP_027315821.1

4. 2C-methyl-D-erythritol 2,4 cyclodiphosphate dehydratase (MECDPDH4)
   2-C-methyl-D-erythritol 2,4-cyclodiphosphate + H+ + Ferredoxin (reduced form 4:2) => 1-hydroxy-2-methyl-2-(E)-butenyl 4-diphosphate + H2O + Ferredoxin (oxidized form 4:2)  (cytosol)
   Genes: WP_027316275.1

Genes: WP_027314893.1, WP_027315821.1, WP_027316275.1, WP_027314511.1